Organism: Paenimyroides aestuarii SCSIO 72103, genome GCF_024628805.1 (Bacteroidota); 1 of 17 orthologous groups of one pathway present.

- Ycf37, Photosystem I assembly protein Ycf37, contains TPR repeats (COG5714): NPX36_RS05380 (WP_257500390.1, 252 aa)
Not found in this genome: PsaA (COG5701), PsaB (COG5702), PsaC (COG5703), PsaD (COG5704), PsaE (COG5705), PsaF (COG5706), PsaI (COG5707), PsaJ (COG5708), PsaK (COG5709), PsaL (COG5710), PsaM (COG5711), Ycf4 (COG5712), Ycf3 (COG5713), Ycf33 (COG5715), LHCA5 (COG5743), PsaX (COG5745)

Pathway or system: Photosystem I.
